Gemmobacter-aquarius (paromita98/RECONSTRUCTION-OF-GENOME-SCALE-METABOLIC-MODEL): 2-methyl-branched fatty acid beta-oxidation
Organism: Paragemmobacter aquarius
70 reactions and 2 genes.

- CoA + 3-Oxoadipyl-CoA -> Acetyl-CoA + Succinyl-CoA in the cytosol. Succinyl-CoA:acetyl-CoA C-acyltransferase (EC 2.3.1.9, 2.3.1.16), no gene assigned. KEGG R00829; MetaNetX MNXR94967.
- Acetyl-CoA + Propionyl-CoA <-> CoA + 2-Methylacetoacetyl-CoA in the cytosol. acetyl-CoA:propanoyl-CoA 2-C-acetyltransferase (EC 2.3.1.9, 2.3.1.16), no gene assigned. KEGG R00927; MetaNetX MNXR95195.
- NAD + 2-methyl-3-hydroxy-butyryl-CoA <-> H+ + NADH + 2-Methylacetoacetyl-CoA in the cytosol. (2S,3S)-3-hydroxy-2-methylbutanoyl-CoA:NAD+ oxidoreductase (EC 1.1.1.178), no gene assigned. KEGG R04203; MetaNetX MNXR100550.
- NAD + 3-Hydroxy-2-methyl-butyryl-CoA <-> 2 H+ + NADH + 2-Methylacetoacetyl-CoA in the cytosol. 3-hydroxy-2-methylbutyryl-CoA-dehydrogenase (EC 1.1.1.178), no gene assigned.
- Acetyl-CoA + Butyryl-CoA <-> CoA + 3-Oxohexanoyl-CoA in the cytosol. butanoyl-CoA:acetyl-CoA C-butanoyltransferase (EC 2.3.1.9, 2.3.1.16), no gene assigned. KEGG R01177; MetaNetX MNXR95196.
- NAD + (S)-Hydroxyhexanoyl-CoA <-> H+ + NADH + 3-Oxohexanoyl-CoA in the cytosol. (S)-Hydroxyhexanoyl-CoA:NAD+ oxidoreductase (EC 1.1.1.35), encoded by NZ_CP028918_1_3273665_3275830. KEGG R04748; MetaNetX MNXR100543.
- Acetyl-CoA + Octanoyl-CoA <-> CoA + 3-Oxodecanoyl-CoA in the cytosol. Octanoyl-CoA:acetyl-CoA C-acyltransferase (EC 2.3.1.9, 2.3.1.16), no gene assigned. KEGG R03778; MetaNetX MNXR95198.
- NAD + (S)-Hydroxydecanoyl-CoA <-> H+ + NADH + 3-Oxodecanoyl-CoA in the cytosol. (S)-Hydroxydecanoyl-CoA:NAD+ oxidoreductase (EC 1.1.1.35), encoded by NZ_CP028918_1_3273665_3275830. KEGG R04743; MetaNetX MNXR100545.
- Acetyl-CoA + Myristoyl-CoA <-> CoA + 3-Oxopalmitoyl-CoA in the cytosol. myristoyl-CoA:acetylCoA C-myristoyltransferase (EC 2.3.1.9, 2.3.1.16), no gene assigned. KEGG R03991; MetaNetX MNXR95203.
- NAD + (S)-3-Hydroxyhexadecanoyl-CoA <-> H+ + NADH + 3-Oxopalmitoyl-CoA in the cytosol. (S)-3-Hydroxyhexadecanoyl-CoA:NAD+ oxidoreductase (EC 1.1.1.35), encoded by NZ_CP028918_1_3273665_3275830. KEGG R04737; MetaNetX MNXR100548.
- Acetyl-CoA + Decanoyl-CoA <-> CoA + 3-Oxododecanoyl-CoA in the cytosol. Decanoyl-CoA:acetyl-CoA C-acyltransferase (EC 2.3.1.9, 2.3.1.16), no gene assigned. KEGG R04742; MetaNetX MNXR95200.
- NAD + (S)-3-Hydroxydodecanoyl-CoA <-> H+ + NADH + 3-Oxododecanoyl-CoA in the cytosol. (S)-3-Hydroxydodecanoyl-CoA:NAD+ oxidoreductase (EC 1.1.1.35), encoded by NZ_CP028918_1_3273665_3275830. KEGG R04741; MetaNetX MNXR100546.
- Acetyl-CoA + Hexanoyl-CoA <-> CoA + 3-Oxooctanoyl-CoA in the cytosol. Hexanoyl-CoA:acetyl-CoA C-acyltransferase (EC 2.3.1.9, 2.3.1.16), no gene assigned. KEGG R04747; MetaNetX MNXR109092.
- NAD + (S)-Hydroxyoctanoyl-CoA <-> H+ + NADH + 3-Oxooctanoyl-CoA in the cytosol. (S)-Hydroxyoctanoyl-CoA:NAD+ oxidoreductase (EC 1.1.1.35), encoded by NZ_CP028918_1_3273665_3275830. KEGG R04745; MetaNetX MNXR100544.
- CoA + Benzoyl acetyl-CoA <-> H+ + Acetyl-CoA + Benzoyl-CoA in the cytosol. rxn03796 (EC 2.3.1.9, 2.3.1.16), no gene assigned. KEGG R05506; MetaNetX MNXR109642.
- Acetyl-CoA + Acyl-CoA <-> CoA + 3-Oxoacyl-CoA in the cytosol. Acyl-CoA:acetyl-CoA C-acyltransferase (EC 2.3.1.9, 2.3.1.16), no gene assigned. KEGG R00391; MetaNetX MNXR100928.
- NAD + (S)-3-Hydroxyacyl-CoA <-> H+ + NADH + 3-Oxoacyl-CoA in the cytosol. (3S)-3-Hydroxyacyl-CoA:NAD+ oxidoreductase (EC 1.1.1.35), encoded by NZ_CP028918_1_3273665_3275830. KEGG R01778; MetaNetX MNXR100551.
- Acetyl-CoA + Lauroyl-CoA <-> CoA + 3-Oxotetradecanoyl-CoA in the cytosol. Lauroyl-CoA:acetyl-CoA C-acyltransferase (EC 2.3.1.9, 2.3.1.16), no gene assigned. KEGG R03858; MetaNetX MNXR95201.
- H+ + NADH + 3-Oxotetradecanoyl-CoA -> NAD + (S)-3-Hydroxytetradecanoyl-CoA in the cytosol. (S)-3-Hydroxytetradecanoyl-CoA:NAD+ oxidoreductase (EC 1.1.1.35), encoded by NZ_CP028918_1_3273665_3275830. KEGG R04739; MetaNetX MNXR100547.
- (S)-3-Hydroxytetradecanoyl-CoA <-> H2O + (2E)-Tetradecenoyl-CoA in the cytosol. (S)-3-Hydroxytetradecanoyl-CoA hydro-lyase (EC 4.2.1.17), encoded by NZ_CP028918_1_3273665_3275830. KEGG R04740; MetaNetX MNXR97891.
- H+ + FAD + Myristoyl-CoA <-> FADH2 + (2E)-Tetradecenoyl-CoA in the cytosol. Tetradecanoyl-CoA:(acceptor) 2,3-oxidoreductase (EC 1.3.8.8), encoded by NZ_CP028918_1_3268499_3270271. KEGG R03990; MetaNetX MNXR95300.
- Acetyl-CoA + OPC6-CoA <-> CoA + 3-Oxo-OPC8-CoA in the cytosol. rxn07681 (EC 2.3.1.9, 2.3.1.16), no gene assigned. KEGG R07891; MetaNetX MNXR111474.
- NAD + 3-Hydroxy-OPC8-CoA <-> H+ + NADH + 3-Oxo-OPC8-CoA in the cytosol. rxn07680 (EC 1.1.1.35), encoded by NZ_CP028918_1_3273665_3275830. KEGG R07890; MetaNetX MNXR111473.
- Acetyl-CoA + OPC4-CoA <-> CoA + 3-Oxo-OPC6-CoA in the cytosol. rxn07685 (EC 2.3.1.9, 2.3.1.16), no gene assigned. KEGG R07895; MetaNetX MNXR111478.
- NAD + 3-Hydroxy-OPC6-CoA <-> H+ + NADH + 3-Oxo-OPC6-CoA in the cytosol. rxn07684 (EC 1.1.1.35), encoded by NZ_CP028918_1_3273665_3275830. KEGG R07894; MetaNetX MNXR111477.
- Acetyl-CoA + (+)-7-Isojasmonic acid CoA <-> CoA + 3-Oxo-OPC4-CoA in the cytosol. rxn07689 (EC 2.3.1.9, 2.3.1.16), no gene assigned. KEGG R07899; MetaNetX MNXR111482.
- NAD + 3-Hydroxy-OPC4-CoA <-> H+ + NADH + 3-Oxo-OPC4-CoA in the cytosol. rxn07688 (EC 1.1.1.35), encoded by NZ_CP028918_1_3273665_3275830. KEGG R07898; MetaNetX MNXR111481.
- Acetyl-CoA + (4Z,7Z,10Z,13Z,16Z,19Z)-Docosahexaenoyl-CoA <-> CoA + (6Z,9Z,12Z,15Z,18Z,21Z)-3-Oxotetracosahexa-6,9,12,15,18,21-enoyl-CoA in the cytosol. rxn07727 (EC 2.3.1.9, 2.3.1.16), no gene assigned. KEGG R07937; MetaNetX MNXR111520.
- Acetyl-CoA + (4Z,7Z,10Z,13Z,16Z)-Docosapentaenoyl-CoA <-> CoA + (6Z,9Z,12Z,15Z,18Z)-3-Oxotetracosapenta-6,9,12,15,18-enoyl-CoA in the cytosol. rxn07743 (EC 2.3.1.9, 2.3.1.16), no gene assigned. KEGG R07953; MetaNetX MNXR111536.
- CoA + 7-Methyl-3-oxo-6-octenoyl-CoA <-> Acetyl-CoA + 5-Methylhex-4-enoyl-CoA in the cytosol. 7-methyl-3-oxo-6-octenoyl-CoA:acetyl-CoA C-acyltransferase (EC 2.3.1.9, 2.3.1.16), no gene assigned. KEGG R08091; MetaNetX MNXR111670.
- CoA + 5-Methyl-3-oxo-4-hexenoyl-CoA <-> H+ + Acetyl-CoA + Dimethylacryloyl-CoA in the cytosol. 3-methylcrotonyl-CoA:acetyl-CoA C-acyltransferase (EC 2.3.1.9, 2.3.1.16), no gene assigned. KEGG R08095; MetaNetX MNXR111674.
- 3-Hydroxyisovaleryl-CoA <-> H2O + H+ + Dimethylacryloyl-CoA in the cytosol. 3-Hydroxyisopentyl-CoA hydro-lyase (EC 4.2.1.17), encoded by NZ_CP028918_1_3273665_3275830. KEGG R04137; MetaNetX MNXR97882.
- ATP + CoA + Butyrate -> PPi + H+ + AMP + Butyryl-CoA in the cytosol. Butanoate:CoA ligase (AMP-forming) (EC 6.2.1.3), no gene assigned. KEGG R01176; MetaNetX MNXR106852.
- NAD + (S)-3-Hydroxybutyryl-CoA <-> H+ + NADH + Acetoacetyl-CoA in the cytosol. (S)-3-Hydroxybutanoyl-CoA:NAD+ oxidoreductase (EC 1.1.1.35), encoded by NZ_CP028918_1_3273665_3275830. KEGG R01975; MetaNetX MNXR100541.
- 3-Hydroxypropanoyl-CoA <-> H2O + Acrylyl-CoA in the cytosol. 3-Hydroxypropionyl-CoA hydro-lyase (EC 4.2.1.17), encoded by NZ_CP028918_1_3273665_3275830. KEGG R03045; MetaNetX MNXR100691.
- H+ + FAD + Octanoyl-CoA <-> FADH2 + (2E)-Octenoyl-CoA in the cytosol. Octanoyl-CoA:oxygen 2-oxidoreductase (EC 1.3.8.8), encoded by NZ_CP028918_1_3268499_3270271. KEGG R03777; MetaNetX MNXR95304.
- (S)-Hydroxyoctanoyl-CoA <-> H2O + (2E)-Octenoyl-CoA in the cytosol. (S)-Hydroxyoctanoyl-CoA hydro-lyase (EC 4.2.1.17), encoded by NZ_CP028918_1_3273665_3275830. KEGG R04746; MetaNetX MNXR97888.
- H+ + FAD + Lauroyl-CoA <-> FADH2 + (2E)-Dodecenoyl-CoA in the cytosol. Lauroyl-CoA:(acceptor) 2,3-oxidoreductase (EC 1.3.8.8), encoded by NZ_CP028918_1_3268499_3270271. KEGG R03857; MetaNetX MNXR95299.
- (S)-3-Hydroxydodecanoyl-CoA <-> H2O + (2E)-Dodecenoyl-CoA in the cytosol. (S)-3-Hydroxydodecanoyl-CoA hydro-lyase (EC 4.2.1.17), encoded by NZ_CP028918_1_3273665_3275830. KEGG R04170; MetaNetX MNXR97890.
- 2-methyl-3-hydroxy-butyryl-CoA <-> H2O + Tiglyl-CoA in the cytosol. (2S,3S)-3-Hydroxy-2-methylbutanoyl-CoA hydro-liase (EC 4.2.1.17), encoded by NZ_CP028918_1_3273665_3275830. KEGG R04204; MetaNetX MNXR97894.
- H+ + NADH + Tiglyl-CoA -> NAD + 2-Methylbutyryl-CoA in the cytosol. 2-methyl-branched-chain-acyl-CoA:NAD+ 2-oxidoreductase (EC 1.3.8.5, 1.3.1.52), no gene assigned.
- H2O + H+ + Tiglyl-CoA <-> 3-Hydroxy-2-methyl-butyryl-CoA in the cytosol. Enoyl-CoA-hydratase-1 (EC 4.2.1.17), encoded by NZ_CP028918_1_3273665_3275830.
- H2O + Methacrylyl-CoA <-> (S)-3-Hydroxyisobutyryl-CoA in the cytosol. (S)-3-Hydroxyisobutyryl-CoA hydro-lyase (EC 4.2.1.17), encoded by NZ_CP028918_1_3273665_3275830. MetaNetX MNXR97885.
- (S)-3-Hydroxyhexadecanoyl-CoA <-> H2O + (2E)-Hexadecenoyl-CoA in the cytosol. (S)-3-Hydroxyhexadecanoyl-CoA hydro-lyase (EC 4.2.1.17), encoded by NZ_CP028918_1_3273665_3275830. KEGG R04738; MetaNetX MNXR97892.
- (S)-Hydroxydecanoyl-CoA <-> H2O + (2E)-Decenoyl-CoA in the cytosol. (S)-Hydroxydecanoyl-CoA hydro-lyase (EC 4.2.1.17), encoded by NZ_CP028918_1_3273665_3275830. KEGG R04744; MetaNetX MNXR97889.
- H+ + FAD + Decanoyl-CoA <-> FADH2 + (2E)-Decenoyl-CoA in the cytosol. Decanoyl-CoA:(acceptor) 2,3-oxidoreductase (EC 1.3.8.8), encoded by NZ_CP028918_1_3268499_3270271. KEGG R04754; MetaNetX MNXR109095.
- (S)-Hydroxyhexanoyl-CoA <-> H2O + (2E)-Hexenoyl-CoA in the cytosol. (S)-Hydroxyhexanoyl-CoA hydro-lyase (EC 4.2.1.17), encoded by NZ_CP028918_1_3273665_3275830. KEGG R04749; MetaNetX MNXR97886.
- H+ + FAD + Hexanoyl-CoA <-> FADH2 + (2E)-Hexenoyl-CoA in the cytosol. Hexanoyl-CoA:(acceptor) 2,3-oxidoreductase (EC 1.3.8.8), encoded by NZ_CP028918_1_3268499_3270271. KEGG R04751; MetaNetX MNXR109093.
- NAD + 3alpha,7alpha,24-Trihydroxy-5beta-cholestanoyl-CoA <-> H+ + NADH + 3alpha,7alpha-Dihydroxy-5beta-24-oxocholestanoyl-CoA in the cytosol. 3alpha,7alpha,24-trihydroxy-5beta-cholestanoyl-CoA:NAD+ oxidoreductase (EC 1.1.1.35), encoded by NZ_CP028918_1_3273665_3275830. KEGG R04810; MetaNetX MNXR109134.
- CoA + 3alpha,7alpha-Dihydroxy-5beta-24-oxocholestanoyl-CoA -> Propionyl-CoA + Chenodeoxyglycocholoyl-CoA in the cytosol. acetyl-CoA C-acyltransferase, putative / 3-ketoacyl-CoA thiolase, putative (EC 2.3.1.9, 2.3.1.16), no gene assigned.
- NAD + 3alpha,7alpha,12alpha,24-Tetrahydroxy-5beta-cholestanoyl-CoA <-> H+ + NADH + 3alpha,7alpha,12alpha-Trihydroxy-5beta-24-oxocholestanoyl-CoA in the cytosol. 3alpha,7alpha,12alpha,24-tetrahydroxy-5beta-cholestanoyl-CoA:NAD+ oxidoreductase (EC 1.1.1.35), encoded by NZ_CP028918_1_3273665_3275830. KEGG R04812; MetaNetX MNXR109136.
- NAD + (24R,25R)-3alpha,7alpha,12alpha,24-Tetrahydroxy-5beta-cholestan-26- oyl-CoA <-> H+ + NADH + 3alpha,7alpha,12alpha-Trihydroxy-5beta-24-oxocholestanoyl-CoA in the cytosol. 3alpha,7alpha,12alpha,24-tetrahydroxy-5beta-cholestanoyl-CoA:NAD+ oxidoreductase (EC 1.1.1.35), encoded by NZ_CP028918_1_3273665_3275830.
- NAD + (Hydroxymethylphenyl)succinyl-CoA <-> H+ + NADH + Benzoylsuccinyl-CoA in the cytosol. (3S)-3-Hydroxyacyl-CoA:NAD+ oxidoreductase (EC 1.1.1.35), encoded by NZ_CP028918_1_3273665_3275830. KEGG R05575; MetaNetX MNXR109693.
- H2O + cis-2-Methyl-5-isopropylhexa-2,5-dienoyl-CoA <-> 3-Hydroxy-2,6-dimethyl-5-methylene-heptanoyl-CoA in the cytosol. cis-2-Methyl-5-isopropylhexa-2,5-dienoyl-CoA hydro-lyase (EC 4.2.1.17), encoded by NZ_CP028918_1_3273665_3275830. KEGG R06411; MetaNetX MNXR110228.
- H2O + trans-2-Methyl-5-isopropylhexa-2,5-dienoyl-CoA <-> 3-Hydroxy-2,6-dimethyl-5-methylene-heptanoyl-CoA in the cytosol. trans-2-Methyl-5-isopropylhexa-2,5-dienoyl-CoA hydro-lyase (EC 4.2.1.17), encoded by NZ_CP028918_1_3273665_3275830. KEGG R06412; MetaNetX MNXR110229.
- H+ + NADH + 3-Oxoadipyl-CoA -> NAD + (3S)-3-Hydroxyadipyl-CoA in the cytosol. (S)-3-hydroxyacyl-CoA:NAD+ oxidoreductase (EC 1.1.1.35), encoded by NZ_CP028918_1_3273665_3275830. KEGG R06941; MetaNetX MNXR100555.
- H2O + 5-Carboxy-2-pentenoyl-CoA <-> H+ + (3S)-3-Hydroxyadipyl-CoA in the cytosol. (3S)-3-hydroxyacyl-CoA hydro-lyase (EC 4.2.1.17), encoded by NZ_CP028918_1_3273665_3275830. MetaNetX MNXR110666.
- (S)-3-Hydroxyacyl-CoA <-> H2O + trans-2-Enoyl-CoA in the cytosol. (3S)-3-Hydroxyacyl-CoA hydro-lyase (EC 4.2.1.17), encoded by NZ_CP028918_1_3273665_3275830. KEGG R02685; MetaNetX MNXR107667.
- (R)-3-Hydroxyacyl-CoA <-> H2O + cis-2,3-Dehydroacyl-CoA in the cytosol. (3R)-3-Hydroxyacyl-CoA hydro-lyase (EC 4.2.1.17), encoded by NZ_CP028918_1_3273665_3275830. KEGG R03224; MetaNetX MNXR108030.
- 3-Hydroxy-OPC8-CoA <-> H2O + trans-2-Enoyl-OPC8-CoA in the cytosol. rxn07679 (EC 4.2.1.17), encoded by NZ_CP028918_1_3273665_3275830. KEGG R07889; MetaNetX MNXR111472.
- 3-Hydroxy-OPC6-CoA <-> H2O + trans-2-Enoyl-OPC6-CoA in the cytosol. rxn07683 (EC 4.2.1.17), encoded by NZ_CP028918_1_3273665_3275830. KEGG R07893; MetaNetX MNXR111476.
- 3-Hydroxy-OPC4-CoA <-> H2O + trans-2-Enoyl-OPC4-CoA in the cytosol. rxn07687 (EC 4.2.1.17), encoded by NZ_CP028918_1_3273665_3275830. KEGG R07897; MetaNetX MNXR111480.
- H2O + (2E)-5-Methylhexa-2,4-dienoyl-CoA <-> 3-Hydroxy-5-methylhex-4-enoyl-CoA in the cytosol. 3-hydroxy-5-methylhex-4-enoyl-CoA hydro-lyase (EC 4.2.1.17), encoded by NZ_CP028918_1_3273665_3275830. KEGG R08093; MetaNetX MNXR111672.
- NAD + 3-Hydroxy-5-methylhex-4-enoyl-CoA <-> H+ + NADH + 5-Methyl-3-oxo-4-hexenoyl-CoA in the cytosol. 3-hydroxy-5-methylhex-4-enoyl-CoA:NAD+ oxidoreductase (EC 1.1.1.35), encoded by NZ_CP028918_1_3273665_3275830. KEGG R08094; MetaNetX MNXR111673.
- (S)-3-Hydroxyoctadecanoyl-CoA <-> H2O + (2E)-Octadecenoyl-CoA in the cytosol. 3-hydroxyacyl-CoA dehydratase (3-hydroxyoctadecanoyl-CoA) (EC 4.2.1.17), encoded by NZ_CP028918_1_3273665_3275830.
- NAD + (S)-3-Hydroxyoctadecanoyl-CoA -> H+ + NADH + 3-Oxostearoyl-CoA in the cytosol. 3-hydroxyacyl-CoA dehydrogenase (3-oxooctadecanoyl-CoA) (EC 1.1.1.35), encoded by NZ_CP028918_1_3273665_3275830.
- CoA + 3-Oxostearoyl-CoA -> H+ + Acetyl-CoA + Palmitoyl-CoA in the cytosol. 3-ketoacyl-CoA thiolase (EC 2.3.1.9, 2.3.1.16), no gene assigned.
- H+ + FAD + Palmitoyl-CoA -> FADH2 + (2E)-Hexadecenoyl-CoA in the cytosol. Palmitoyl-CoA:oxygen 2-oxidoreductase (EC 1.3.8.8), encoded by NZ_CP028918_1_3268499_3270271. KEGG R01279; MetaNetX MNXR95301.
- H2O + H+ + Methacrylyl-CoA <-> 3-Hydroxyisobutyryl-CoA in the cytosol. Enoyl-CoA hydratase (EC 4.2.1.17), encoded by NZ_CP028918_1_3273665_3275830.
- NAD + (2R)-3-hydroxy-2-methylpropanoate <-> H+ + NADH + (2S)-2-methyl-3-oxopropanoate in the cytosol. 3-Hydroxy-2-methylpropanoate:NAD+ oxidoreductase (EC 1.1.1.35), encoded by NZ_CP028918_1_3273665_3275830.